Lipoprotein biosynthesis (N-acyl transfer) in Chryseobacterium oranimense

Class: Protein modification. Proteins placed by automatic annotation (unreviewed entries).

Member: apolipoprotein N-acyltransferase (EC 2.3.1.269). Genes: lnt (SAMN05421866_3524, A0A1M5VBS8)
  N-terminal S-1,2-diacyl-sn-glyceryl-L-cysteinyl-[lipoprotein] + a glycerophospholipid = N-acyl-S-1,2-diacyl-sn-glyceryl-L-cysteinyl-[lipoprotein] + a 2-acyl-sn-glycero-3-phospholipid + H(+) [RHEA:48228]
